L-proline biosynthesis in Methylobacterium oryzihabitans

Class: Amino-acid biosynthesis. Proteins placed by automatic annotation (unreviewed entries).

Sub-pathway: L-glutamate 5-semialdehyde from L-glutamate
Step 1 of 2: glutamate 5-kinase (EC 2.7.2.11). Genes: proB (EOE48_09210, A0A3S2WCB4)
  L-glutamate + ATP = L-glutamyl 5-phosphate + ADP [RHEA:14877]
Step 2 of 2: glutamate-5-semialdehyde dehydrogenase (EC 1.2.1.41). Genes: proA (EOE48_09200, A0A3S2YTU2)
  L-glutamate 5-semialdehyde + phosphate + NADP(+) = L-glutamyl 5-phosphate + NADPH + H(+) [RHEA:19541]

Sub-pathway: L-proline from L-glutamate 5-semialdehyde
Step 1 of 1: pyrroline-5-carboxylate reductase (EC 1.5.1.2). Genes: proC (EOE48_25495, A0A3S2VPI1)
  L-proline + NAD(+) = (S)-1-pyrroline-5-carboxylate + NADH + 2 H(+) [RHEA:14105]
  L-proline + NADP(+) = (S)-1-pyrroline-5-carboxylate + NADPH + 2 H(+) [RHEA:14109]
